Thiamine diphosphate biosynthesis in Halogeometricum borinquense DSM 11551

Class: Cofactor biosynthesis. Proteins placed by automatic annotation (unreviewed entries).

Sub-pathway: 4-methyl-5-(2-phosphoethyl)-thiazole from 5-(2-hydroxyethyl)-4-methylthiazole
Step 1 of 1: hydroxyethylthiazole kinase (EC 2.7.1.50). Genes: thiM (Hbor_34630, E4NUZ5)
  5-(2-hydroxyethyl)-4-methylthiazole + ATP = 4-methyl-5-(2-phosphooxyethyl)-thiazole + ADP + H(+) [RHEA:24212]

Sub-pathway: thiamine phosphate from 4-amino-2-methyl-5-diphosphomethylpyrimidine and 4-methyl-5-(2-phosphoethyl)-thiazole
Step 1 of 1: thiamine phosphate synthase (EC 2.5.1.3). Genes: thiE (Hbor_34620, E4NUZ4)
  2-(2-carboxy-4-methylthiazol-5-yl)ethyl phosphate + 4-amino-2-methyl-5-(diphosphooxymethyl)pyrimidine + 2 H(+) = thiamine phosphate + CO2 + diphosphate [RHEA:47848]
  4-methyl-5-(2-phosphooxyethyl)-thiazole + 4-amino-2-methyl-5-(diphosphooxymethyl)pyrimidine + H(+) = thiamine phosphate + diphosphate [RHEA:22328]
  2-[(2R,5Z)-2-carboxy-4-methylthiazol-5(2H)-ylidene]ethyl phosphate + 4-amino-2-methyl-5-(diphosphooxymethyl)pyrimidine + 2 H(+) = thiamine phosphate + CO2 + diphosphate [RHEA:47844]

Sub-pathway: thiamine diphosphate from thiamine phosphate
Step 1 of 1: thiamine-phosphate kinase (EC 2.7.4.16). Genes: thiL (Hbor_04620, E4NLG9)
  thiamine phosphate + ATP = thiamine diphosphate + ADP [RHEA:15913]

Not placed at a step:
Member: tRNA uracil 4-sulfurtransferase (EC 2.8.1.4). Genes: thiI (Hbor_15670, E4NKY5)
  [ThiI sulfur-carrier protein]-S-sulfanyl-L-cysteine + a uridine in tRNA + 2 reduced [2Fe-2S]-[ferredoxin] + ATP + H(+) = [ThiI sulfur-carrier protein]-L-cysteine + a 4-thiouridine in tRNA + 2 oxidized [2Fe-2S]-[ferredoxin] + AMP + diphosphate [RHEA:24176]
  [ThiS sulfur-carrier protein]-C-terminal Gly-Gly-AMP + S-sulfanyl-L-cysteinyl-[cysteine desulfurase] + AH2 = [ThiS sulfur-carrier protein]-C-terminal-Gly-aminoethanethioate + L-cysteinyl-[cysteine desulfurase] + A + AMP + 2 H(+) [RHEA:43340]
Member: phosphomethylpyrimidine synthase (EC 4.1.99.17). Genes: thiC (Hbor_14920, E4NTL4)
  5-amino-1-(5-phospho-beta-D-ribosyl)imidazole + S-adenosyl-L-methionine = 4-amino-2-methyl-5-(phosphooxymethyl)pyrimidine + CO + 5'-deoxyadenosine + formate + L-methionine + 3 H(+) [RHEA:24840]
Member: sulfide-dependent adenosine diphosphate thiazole synthase (EC 2.4.2.59). Genes: thi4 (Hbor_25460, E4NSK7)
  hydrogen sulfide + glycine + NAD(+) = ADP-5-ethyl-4-methylthiazole-2-carboxylate + nicotinamide + 3 H2O + H(+) [RHEA:55704]
